L-proline degradation into L-glutamate in Aspergillus vadensis CBS 113365

Class: Amino-acid degradation. Proteins placed by automatic annotation (unreviewed entries).

Sub-pathway: L-glutamate from L-proline
Step 2 of 2: L-glutamate gamma-semialdehyde dehydrogenase (EC 1.2.1.88). Genes: BO88DRAFT_379338 (A0A319BPE5), BO88DRAFT_364063 (A0A319BVQ6), BO88DRAFT_386209 (A0A319C4E1)
  L-glutamate 5-semialdehyde + NAD(+) + H2O = L-glutamate + NADH + 2 H(+) [RHEA:30235]
